Riboflavin biosynthesis in Cupriavidus metallidurans CH34

Class: Cofactor biosynthesis. Proteins placed by automatic annotation (unreviewed entries).

Sub-pathway: 2-hydroxy-3-oxobutyl phosphate from D-ribulose 5-phosphate
Step 1 of 1: 3,4-dihydroxy-2-butanone-4-phosphate synthase (EC 4.1.99.12). Genes: ribB (Rmet_4758, Q1LE06), ribBA (Rmet_2693, Q1LJW0)
  D-ribulose 5-phosphate = (2S)-2-hydroxy-3-oxobutyl phosphate + formate + H(+) [RHEA:18457]

Sub-pathway: 5-amino-6-(D-ribitylamino)uracil from GTP
Step 1 of 4: GTP cyclohydrolase II (EC 3.5.4.25). Genes: ribA (Rmet_0194, Q1LRZ6)
  GTP + 4 H2O = 2,5-diamino-6-hydroxy-4-(5-phosphoribosylamino)-pyrimidine + formate + 2 phosphate + 3 H(+) [RHEA:23704]
Step 2 of 4: diaminohydroxyphosphoribosylaminopyrimidine deaminase (EC 3.5.4.26); 5-amino-6-(5-phosphoribosylamino)uracil reductase (EC 1.1.1.193). Genes: ribD (Rmet_2688, Q1LJW5)
  2,5-diamino-6-hydroxy-4-(5-phosphoribosylamino)-pyrimidine + H2O + H(+) = 5-amino-6-(5-phospho-D-ribosylamino)uracil + NH4(+) [RHEA:21868]
  5-amino-6-(5-phospho-D-ribitylamino)uracil + NADP(+) = 5-amino-6-(5-phospho-D-ribosylamino)uracil + NADPH + H(+) [RHEA:17845]

Not placed at a step:
Other members. Genes: Rmet_4572 (Q1LEJ2)
